Organism: Agromyces binzhouensis. Proteins placed by automatic annotation (unreviewed entries).

Sub-pathway: 1-deoxy-D-xylulose 5-phosphate from D-glyceraldehyde 3-phosphate and pyruvate
Step 1 of 1: 1-deoxy-D-xylulose-5-phosphate synthase (EC 2.2.1.7). Genes: dxs (ESO86_00840, A0A4Q2JWJ9)
  D-glyceraldehyde 3-phosphate + pyruvate + H(+) = 1-deoxy-D-xylulose 5-phosphate + CO2 [RHEA:12605]

Pathway: 1-deoxy-D-xylulose 5-phosphate biosynthesis (metabolic intermediate biosynthesis) in Agromyces binzhouensis.
